Ligand: Pag.B06G001267.4.v3.1
Organism: Populus alba x Populus glandulosa

Receptors in cell-cell communication lists:
- Pag.A13G000823.1.v3.1: listed by PlantPhoneDB; from orthologs
- Pag.B13G001220.2.v3.1: listed by PlantPhoneDB; from orthologs